Organism: Danio rerio

Inferred computationally, by protein orthology, from the curated human pathway; names of forms and residue numbers follow that pathway's proteins.

Steps in order:

Step 1. Recruitment of POLB to the AP site
POLB + APEX1:SSB(AP->5'-dRP)-dsDNA => POLB:APEX1:SSB(AP->5'-dRP)-dsDNA
Location: nucleoplasm
Where:
  APEX1:SSB(AP->5'-dRP)-dsDNA = complex of Ghost homologue of SSB(AP->5'-dRP)-dsDNA, APEX1
  POLB:APEX1:SSB(AP->5'-dRP)-dsDNA = complex of POLB, APEX1:SSB(AP->5'-dRP)-dsDNA
PMID: 9207062
Follows, from another pathway: APEX1 mediates endonucleolytic cleavage at the 5' side of the AP site
Leads to: step 2

Step 2. Excision of the abasic sugar phosphate (5'dRP) residue at the single strand break
POLB:APEX1:SSB(AP->5'-dRP)-dsDNA => SUGP + APEX1 + POLB:SSB-gap-dsDNA
Location: nucleoplasm
Catalysed by: POLB:APEX1:SSB(AP->5'-dRP)-dsDNA, DNA-(apurinic or apyrimidinic site) endonuclease activity (active unit: POLB) (EC 4.2.99.18)
Where:
  SUGP = phospho sugar
  POLB:SSB-gap-dsDNA = complex of POLB, Ghost homologue of SSB-gap-dsDNA
PMID: 9207062
Leads on, in another pathway, to: Recruitment of LIG3:XRCC1 complex to the site of repair by POLB

Participating genes (2): apex1, polb

Pathway: Abasic sugar-phosphate removal via the single-nucleotide replacement pathway
Reactome R-DRE-73930; GO: base-excision repair (GO:0006284)

Part of: Resolution of AP sites via the single-nucleotide replacement pathway

PMID: 10583946